One subsystem of EMBL GEMs Rhodococcus pyridinivorans SB3094, a genome-scale metabolic model of Rhodococcus pyridinivorans SB3094: 20 reactions and 26 genes.
The model file names no subsystems; reactions are grouped by the subsystem or pathway that their identifiers have in BiGG, VMH, KEGG or MetaCyc, so a group may be only a fragment of its pathway.

reaction | equation | compartment | EC | gene rule | PMID
3-deoxy-D-arabino-heptulosonate 7-phosphate synthetase | D-Erythrose 4-phosphate + H2O + Phosphoenolpyruvate → 2-Dehydro-3-deoxy-D-arabino-heptonate 7-phosphate + Phosphate | cytosol | 2.5.1.54 | Y013_RS19710 or Y013_RS05690 | -
3-dehydroquinate synthase | 2-Dehydro-3-deoxy-D-arabino-heptonate 7-phosphate → 3-Dehydroquinate + Phosphate | cytosol | 4.2.3.4 | aroB | -
3-dehydroquinate dehydratase, irreversible | 3-Dehydroquinate → 3-Dehydroshikimate + H2O | cytosol | 4.2.1.10 | aroD or aroQ | -
Shikimate dehydrogenase | 3-Dehydroshikimate + H+ + NADPH ⇌ NADP+ + Shikimate | cytosol | 1.1.1.282 | Y013_RS09650 or Y013_RS02265 or Y013_RS23620 | -
Shikimate kinase | ATP + Shikimate → ADP + H+ + Shikimate 5-phosphate | cytosol | 2.7.1.71 | Y013_RS02300 | -
3-phosphoshikimate 1-carboxyvinyltransferase | Phosphoenolpyruvate + Shikimate 5-phosphate ⇌ 5-O-(1-Carboxyvinyl)-3-phosphoshikimate + Phosphate | cytosol | 2.5.1.19 | WP_024101491.1 | -
Chorismate synthase | 5-O-(1-Carboxyvinyl)-3-phosphoshikimate → Chorismate + Phosphate | cytosol | 4.2.3.5 | aroC | -
Anthranilate synthase | Chorismate + L-Glutamine → Anthranilate + L-Glutamate + H+ + Pyruvate | cytosol | 4.1.3.27 | WP_016696039.1 or Y013_RS24925 | -
Anthranilate phosphoribosyltransferase | Anthranilate + 5-Phospho-alpha-D-ribose 1-diphosphate → Diphosphate + N-(5-Phospho-D-ribosyl)anthranilate | cytosol | 2.4.2.18 | trpD | -
Phosphoribosylanthranilate isomerase (irreversible) | N-(5-Phospho-D-ribosyl)anthranilate → 1-(2-Carboxyphenylamino)-1-deoxy-D-ribulose 5-phosphate | cytosol | 5.3.1.24 | priA or Y013_RS15415 | -
Indole-3-glycerol-phosphate synthase | 1-(2-Carboxyphenylamino)-1-deoxy-D-ribulose 5-phosphate + H+ → C'-(3-Indolyl)-glycerol 3-phosphate + CO2 + H2O | cytosol | 4.1.1.48 | trpC | -
Tryptophan synthase (indoleglycerol phosphate) | C'-(3-Indolyl)-glycerol 3-phosphate + L-Serine → Glyceraldehyde 3-phosphate + H2O + L-Tryptophan | cytosol | 4.2.1.20 | trpA and trpB | -
Tryptophan synthase (indoleglycerol phosphate) | C'-(3-Indolyl)-glycerol 3-phosphate → Glyceraldehyde 3-phosphate + Indole | cytosol | 4.2.1.20 | trpA and trpB | -
Tryptophan synthase (indole) | Indole + L-Serine → H2O + L-Tryptophan | cytosol | 4.2.1.20 | Y013_RS22475 or (trpA and trpB) | -
Phenylalanine transaminase | 2-Oxoglutarate + L-Phenylalanine ⇌ L-Glutamate + Phenylpyruvate | cytosol | 2.6.1.9 | Y013_RS11690 or WP_024103427.1 | -
Tyrosine transaminase | 2-Oxoglutarate + L-Tyrosine ⇌ 3-(4-Hydroxyphenyl)pyruvate + L-Glutamate | cytosol | 2.6.1.1, 2.6.1.5, 2.6.1.57 | Y013_RS11690 or WP_024103427.1 | -
Indolepyruvate ferredoxin oxidoreductase (phenylpyvurate) | CoA + Phenylpyruvate + Ferredoxin (oxidized form 4:2) ⇌ CO2 + H+ + Phenylacetyl-CoA + Ferredoxin (reduced form 4:2) | cytosol | - | - | -
Chorismate mutase | Chorismate → Prephenate | cytosol | 5.4.99.5 | Y013_RS04105 or Y013_RS04095 | -
Prephenate dehydrogenase | NAD+ + Prephenate → 3-(4-Hydroxyphenyl)pyruvate + CO2 + NADH | cytosol | 1.3.1.12 | Y013_RS04105 or WP_019290313.1 or Y013_RS04095 | -
Prephenate dehydratase | H+ + Prephenate → CO2 + H2O + Phenylpyruvate | cytosol | 4.2.1.91 | pheA | -

Genes: trpD, WP_016696039.1, Y013_RS24925, Y013_RS04105, Y013_RS04095, aroC, Y013_RS19710, Y013_RS05690, aroB, aroD, aroQ, trpC, Y013_RS11690, WP_024103427.1, WP_019290313.1, pheA, priA, Y013_RS15415, WP_024101491.1, Y013_RS09650, Y013_RS02265, Y013_RS23620, Y013_RS02300, trpA, trpB, Y013_RS22475

Subsystem: Tyrosine, Tryptophan, and Phenylalanine Metabolism